Organism: Vagococcus silagei. Proteins placed by automatic annotation (unreviewed entries).

Member: tRNA-guanosine(34) preQ1 transglycosylase (EC 2.4.2.29). Genes: tgt (ESZ54_09900, A0A4S3B2R2)
  7-aminomethyl-7-carbaguanine + guanosine(34) in tRNA = 7-aminomethyl-7-carbaguanosine(34) in tRNA + guanine [RHEA:24104]
Member: S-adenosylmethionine:tRNA ribosyltransferase-isomerase (EC 2.4.99.17). Genes: queA (ESZ54_09905, A0A4S3B2A4)
  7-aminomethyl-7-carbaguanosine(34) in tRNA + S-adenosyl-L-methionine = epoxyqueuosine(34) in tRNA + adenine + L-methionine + 2 H(+) [RHEA:32155]
Member: epoxyqueuosine reductase (EC 1.17.99.6). Genes: queH (ESZ54_03145, A0A4S3B7D9)
  epoxyqueuosine(34) in tRNA + AH2 = queuosine(34) in tRNA + A + H2O [RHEA:32159]

Pathway: tRNA-queuosine biosynthesis (trna modification) in Vagococcus silagei.
